Polycyclic aromatic hydrocarbon degradation - Paraburkholderia caribensis
KEGG pathway bcai00624
Organism: Paraburkholderia caribensis (Prokaryotes > Bacteria > Betaproteobacteria > Paraburkholderia)
Derived from the reference map by orthology, which does not show that the pathway is active here.
Class: Metabolism > Xenobiotics biodegradation and metabolism

Phthalate degradation, phthalate => protocatechuate (module M00623, partly present):
1) Phthalate => cis-4,5-Dihydroxycyclohexa-1(6),2-diene-1,2-dicarboxylate. Phthalate + Oxygen + NADH + H+ <=> cis-4,5-Dihydroxycyclohexa-1(6),2-diene-1,2-dicarboxylate + NAD+ (R03630, EC 1.14.12.7). Catalysed by phthalate 4,5-dioxygenase: K788_0000443, K788_0005439.
2) cis-4,5-Dihydroxycyclohexa-1(6),2-diene-1,2-dicarboxylate => 4,5-Dihydroxyphthalate. cis-4,5-Dihydroxycyclohexa-1(6),2-diene-1,2-dicarboxylate + NAD+ <=> 4,5-Dihydroxyphthalate + NADH + H+ (R05275, EC 1.3.1.64). Catalysed by phthalate 4,5-cis-dihydrodiol dehydrogenase: K788_0000442.
3) 4,5-Dihydroxyphthalate => 3,4-Dihydroxybenzoate. 4,5-Dihydroxyphthalate <=> 3,4-Dihydroxybenzoate + CO2 (R01635, EC 4.1.1.55). Catalysed by 4,5-dihydroxyphthalate decarboxylase: K788_0006973, K788_0001936, K788_0006051, K788_0002080, K788_0001942, K788_0006046.

Further reactions:
3,4-Dihydroxybenzoate => 3-Carboxy-cis,cis-muconate. 3,4-Dihydroxybenzoate + Oxygen <=> 3-Carboxy-cis,cis-muconate (R01631, EC 1.13.11.3). Catalysed by protocatechuate 3,4-dioxygenase, alpha subunit: K788_0000300; protocatechuate 3,4-dioxygenase, beta subunit: K788_0000299.
4-Hydroxyphthalate => 3-Hydroxybenzoate. 4-Hydroxyphthalate <=> 3-Hydroxybenzoate + CO2 (R05375, EC 4.1.1.55). Catalysed by 4,5-dihydroxyphthalate decarboxylase: K788_0006973, K788_0001936, K788_0006051, K788_0002080, K788_0001942, K788_0006046.
